AGORA2 Lactobacillus amylovorus GRL1118: Tryptophan metabolism
Organism: Lactobacillus amylovorus GRL1118
6 reactions and 3 genes.
Reactions are grouped by the subsystem they have in other AGORA2 strains.

reaction | equation | compartment | EC | gene rule | PMID
5HLTDL: 5-Hydroxy-L-Tryptophan Decarboxy-Lyase | 5-hydroxy-L-tryptophan + proton -> Carbon dioxide + Serotonin | cytoplasm | 4.1.1.28 | ppc or ppc | -
5HXKYNDCL: 5-Hydroxykynurenamine Decarboxy-Lyase | 5-hydroxykynurenine + proton -> 5-Hydroxykynurenamine + Carbon dioxide | cytoplasm | 4.1.1.28 | ppc or ppc | -
ACACT1r: Acetyl Coenzyme A C-Acetyltransferase | 2 Acetyl-CoA <-> Acetoacetyl-CoA + Coenzyme A | cytoplasm | 2.3.1.9 | LAB52_RS03230 or LAB52_RS03230 or LAB52_RS03230 | -
FEDHPNTOR: 5-(2-Formylethyl)-4,6-dihydroxypicolinate: NADP+ Oxidoreductase | 5-(beta-Formylethyl)-4,6-dihydroxypicolinate + Water + Nicotinamide adenine dinucleotide phosphate <-> 5-(beta-Carboxyethyl)-4,6-dihydroxypicolinate + 2 proton + Nicotinamide adenine dinucleotide phosphate - reduced | cytoplasm | - | LAB52_RS04385 or LAB52_RS04385 | -
FEDHPOR: 5-(2-Formylethyl)-4,6-dihydroxypicolinate: NAD+ Oxidoreductase | 5-(beta-Formylethyl)-4,6-dihydroxypicolinate + Water + Nicotinamide adenine dinucleotide <-> 5-(beta-Carboxyethyl)-4,6-dihydroxypicolinate + 2 proton + Nicotinamide adenine dinucleotide - reduced | cytoplasm | - | LAB52_RS04385 or LAB52_RS04385 | -
LTDCL: L-Tryptophan Decarboxy-Lyase | proton + L-tryptophan -> Carbon dioxide + Tryptamine | cytoplasm | 4.1.1.28 | ppc or ppc | -

Genes: ppc, LAB52_RS03230, LAB52_RS04385